Dimethylallyl diphosphate biosynthesis in Bacteroides coprosuis DSM 18011

Class: Isoprenoid biosynthesis. Proteins placed by automatic annotation (unreviewed entries).

Sub-pathway: dimethylallyl diphosphate from (2E)-4-hydroxy-3-methylbutenyl diphosphate
Step 1 of 1: 4-hydroxy-3-methylbut-2-enyl diphosphate reductase (EC 1.17.7.4). Genes: ispH (Bcop_0078, F3ZP70)
  dimethylallyl diphosphate + 2 oxidized [2Fe-2S]-[ferredoxin] + H2O = (2E)-4-hydroxy-3-methylbut-2-enyl diphosphate + 2 reduced [2Fe-2S]-[ferredoxin] + 2 H(+) [RHEA:24825]
  isopentenyl diphosphate + 2 oxidized [2Fe-2S]-[ferredoxin] + H2O = (2E)-4-hydroxy-3-methylbut-2-enyl diphosphate + 2 reduced [2Fe-2S]-[ferredoxin] + 2 H(+) [RHEA:24488]
